Protein biosynthesis > aminoacyl-tRNA synthetase activities > phenylalanine-tRNA ligase heterodimer > subunit beta
Populus trichocarpa, MapMan bin assignment (PLAZA 5.0)

Identifier: 17.2.16.2
Parent bin: Protein biosynthesis > aminoacyl-tRNA synthetase activities > phenylalanine-tRNA ligase heterodimer

Genes assigned to this bin (2):
- LOC7482395 (phenylalanine--tRNA ligase beta subunit, cytoplasmic)
- LOC18107657 (phenylalanine--tRNA ligase beta subunit, cytoplasmic)
